EMBL GEMs Parageobacillus thermoglucosidasius DSM 2542: Transport, Outer Membrane Porin
Organism: Parageobacillus thermoglucosidasius DSM 2542
80 reactions and 2 genes.
The model file names no subsystems; reactions are grouped by the subsystem or pathway that their identifiers have in BiGG, VMH, KEGG or MetaCyc, so a group may be only a fragment of its pathway.

reaction | equation | compartment | EC | gene rule | PMID
3PEPTtex: LalaDgluMdap (tripeptide) transport via diffusion (extracellular to periplasm) | L-alanine-D-glutamate-meso-2,6-diaminoheptanedioate [extracellular space] <=> L-alanine-D-glutamate-meso-2,6-diaminoheptanedioate [periplasm] | several | - | - | -
ACtex: Acetate transport via diffusion (extracellular to periplasm) | Acetate [extracellular space] <=> Acetate [periplasm] | several | - | motB | -
AMPtex: AMP transport via diffusion (extracellular to periplasm) | AMP [extracellular space] <=> AMP [periplasm] | several | - | - | -
ANHGMtex: GlcNAc-anhMurNAc transport via diffusion (extracellular to periplasm) | N-Acetyl-D-glucosamine(anhydrous)N-Acetylmuramic acid [extracellular space] <=> N-Acetyl-D-glucosamine(anhydrous)N-Acetylmuramic acid [periplasm] | several | - | - | -
ASCBtex: L-ascorbate transport via diffusion (extracellular to periplasm) | L-Ascorbate [extracellular space] <=> L-Ascorbate [periplasm] | several | - | - | -
ASPtex: L-aspartate transport via diffusion (extracellular to periplasm) | L-Aspartate [extracellular space] <=> L-Aspartate [periplasm] | several | - | - | -
BUTSO3tex: Butanesulfonate transport via diffusion (extracellular to periplasm) | Butanesulfonate [extracellular space] <=> Butanesulfonate [periplasm] | several | - | motB | -
BUTtex: Butyrate transport via diffusion (extracellular to periplasm) | Butyrate (n-C4:0) [extracellular space] <=> Butyrate (n-C4:0) [periplasm] | several | - | motB | -
CA2tex: Calcium (Ca+2) transport via diffusion (extracellular to periplasm) | Calcium [extracellular space] <=> Calcium [periplasm] | several | 3.6.3.8 | motB | -
CD2tex: Cadmium (Cd+2) transport via diffusion (extracellular to periplasm) | Cadmium [extracellular space] <=> Cadmium [periplasm] | several | - | motB | -
CGLYtex: L-Cysteinylglycine transport via diffusion (extracellular to periplasm) | Cys-Gly [extracellular space] <=> Cys-Gly [periplasm] | several | - | - | -
CITtex: Citrate transport via diffusion (extracellular to periplasm) | Citrate [extracellular space] <=> Citrate [periplasm] | several | - | - | -
CLtex: Chloride (Cl-1) transport via diffusion (extracellular to periplasm) | Chloride [extracellular space] <=> Chloride [periplasm] | several | - | motB | -
CMPtex: CMP transport via diffusion (extracellular to periplasm) | CMP [extracellular space] <=> CMP [periplasm] | several | - | - | -
CO2tex: CO2 transport via diffusion (extracellular to periplasm) | CO2 [extracellular space] <=> CO2 [periplasm] | several | - | motB | -
COBALT2tex: Cobalt (Co+2) transport via diffusion (extracellular to periplasm) | Co2+ [extracellular space] <=> Co2+ [periplasm] | several | - | motB | -
CU2tex: Copper (Cu+2) transport via diffusion (extracellular to periplasm) | Cu2+ [extracellular space] <=> Cu2+ [periplasm] | several | - | motB | -
CUtex: Copper (Cu+1) transport via diffusion (extracellular to periplasm) | Cu+ [extracellular space] <=> Cu+ [periplasm] | several | - | motB | -
CYStex: L-cysteine transport via diffusion (extracellular to periplasm) | L-Cysteine [extracellular space] <=> L-Cysteine [periplasm] | several | - | - | -
DAMPtex: DAMP transport via diffusion (extracellular to periplasm) | DAMP [extracellular space] <=> DAMP [periplasm] | several | - | - | -
DARBtex: D-arabinose transport via diffusion (extracellular to periplasm) | D Arabinose [extracellular space] <=> D Arabinose [periplasm] | several | - | BCV53_RS12370 | -
DCAtex: Decanoate transport via diffusion (extracellular to periplasm) | Decanoate (n-C10:0) [extracellular space] <=> Decanoate (n-C10:0) [periplasm] | several | - | - | -
DCMPtex: DCMP transport via diffusion (extracellular to periplasm) | DCMP [extracellular space] <=> DCMP [periplasm] | several | - | - | -
DGMPtex: DGMP transport via diffusion (extracellular to periplasm) | DGMP [extracellular space] <=> DGMP [periplasm] | several | - | - | -
DTMPtex: DTMP transport via diffusion (extracellular to periplasm) | DTMP [extracellular space] <=> DTMP [periplasm] | several | - | - | -
ETHSO3tex: Ethanesulfonate transport via diffusion (extracellular to periplasm) | Ethanesulfonate [extracellular space] <=> Ethanesulfonate [periplasm] | several | - | motB | -
ETOHtex: Ethanol transport via diffusion (extracellular to periplasm) | Ethanol [extracellular space] <=> Ethanol [periplasm] | several | - | motB | -
FE2tex: Iron (II) transport via diffusion (extracellular to periplasm) | Fe2+ [extracellular space] <=> Fe2+ [periplasm] | several | - | motB | -
FE3tex: Iron (III) transport via diffusion (extracellular to periplasm) | Fe3+ [extracellular space] <=> Fe3+ [periplasm] | several | - | motB | -
FORtex: Formate transport via diffusion (extracellular to periplasm) | Formate [extracellular space] <=> Formate [periplasm] | several | - | motB | -
FRUtex: D-fructose transport via diffusion (extracellular to periplasm) | D-Fructose [extracellular space] <=> D-Fructose [periplasm] | several | - | - | -
FUMtex: Fumarate transport via diffusion (extracellular to periplasm) | Fumarate [extracellular space] <=> Fumarate [periplasm] | several | - | - | -
G3PEtex: Glycero-3-phosphoethanolamine transport via diffusion (extracellular to periplasm) | Sn-Glycero-3-phosphoethanolamine [extracellular space] <=> Sn-Glycero-3-phosphoethanolamine [periplasm] | several | - | - | -
GALURtex: D-galacturonate transport via diffusion (extracellular to periplasm) | D-Galacturonate [extracellular space] <=> D-Galacturonate [periplasm] | several | - | motB | -
GLCtex: Glucose transport via diffusion (extracellular to periplasm) | D-Glucose [extracellular space] <=> D-Glucose [periplasm] | several | - | - | -
GLCURtex: D-glucuronat transport via diffusion (extracellular to periplasm) | D-Glucuronate [extracellular space] <=> D-Glucuronate [periplasm] | several | - | motB | -
GLYCtex: Glycerol transport via diffusion (extracellular to periplasm) | Glycerol [extracellular space] <=> Glycerol [periplasm] | several | - | motB | -
GMPtex: GMP transport via diffusion (extracellular to periplasm) | GMP [extracellular space] <=> GMP [periplasm] | several | - | - | -
H2Otex: H2O transport via diffusion (extracellular to periplasm) | H2O [extracellular space] <=> H2O [periplasm] | several | - | motB (can also be spontaneous) | -
H2tex: Hydrogen transport via diffusion (extracellular to periplasm) | H2 [extracellular space] <=> H2 [periplasm] | several | - | motB | -
HG2tex: Mercury (Hg+2) transport via diffusion (extracellular to periplasm) | Hg2+ [extracellular space] <=> Hg2+ [periplasm] | several | - | - | -
Htex: Proton transport via diffusion (extracellular to periplasm) | H+ [extracellular space] <=> H+ [periplasm] | several | - | motB | -
HYXNtex: Hypoxanthine transport via diffusion (extracellular to periplasm) | Hypoxanthine [extracellular space] <=> Hypoxanthine [periplasm] | several | - | motB | -
ILEtex: L-isoleucine transport via diffusion (extracellular to periplasm) | L-Isoleucine [extracellular space] <=> L-Isoleucine [periplasm] | several | - | motB | -
IMPtex: IMP transport via diffusion (extracellular to periplasm) | IMP [extracellular space] <=> IMP [periplasm] | several | - | - | -
ISETACtex: Isethionate transport via diffusion (extracellular to periplasm) | Isethionic acid [extracellular space] <=> Isethionic acid [periplasm] | several | - | motB | -
LALALGLUtex: L-alanyl-L-glutamate transport via diffusion (extracellular to periplasm) | L-alanine-L-glutamate [extracellular space] <=> L-alanine-L-glutamate [periplasm] | several | - | - | -
LEUtex: L-leucine transport via diffusion (extracellular to periplasm) | L-Leucine [extracellular space] <=> L-Leucine [periplasm] | several | - | motB | -
LYStex: L-lysine transport via diffusion (extracellular to periplasm) | L-Lysine [extracellular space] <=> L-Lysine [periplasm] | several | - | motB | -
MALDtex: D-Malate transport via diffusion (extracellular to periplasm) | D-Malate [extracellular space] <=> D-Malate [periplasm] | several | - | - | -
MALtex: Malate transport via diffusion (extracellular to periplasm) | L-Malate [extracellular space] <=> L-Malate [periplasm] | several | - | - | -
MELIBtex: Melibiose transport via diffusion (extracellular to periplasm) | Melibiose [extracellular space] <=> Melibiose [periplasm] | several | - | - | -
MEOHtex: Methanol transport via diffusion (extracellular to periplasm) | Methanol [extracellular space] <=> Methanol [periplasm] | several | - | motB | -
MG2tex: Magnesium (Mg+2) transport via diffusion (extracellular to periplasm) | Magnesium [extracellular space] <=> Magnesium [periplasm] | several | - | motB | -
MNtex: Manganese (Mn+2) transport via diffusion (extracellular to periplasm) | Mn2+ [extracellular space] <=> Mn2+ [periplasm] | several | - | motB | -
MSO3tex: Methanesulfonate transport via diffusion (extracellular to periplasm) | Methanesulfonate [extracellular space] <=> Methanesulfonate [periplasm] | several | - | motB | -
N2Otex: Nitrious oxide transport via diffusion (extracellular to periplasm) | Nitrous oxide [extracellular space] <=> Nitrous oxide [periplasm] | several | - | - | -
NAtex: Sodium transport via diffusion (extracellular to periplasm) | Sodium [extracellular space] <=> Sodium [periplasm] | several | - | motB | -
NH4tex: Ammonia transport via diffusion (extracellular to periplasm) | Ammonium [extracellular space] <=> Ammonium [periplasm] | several | - | motB (can also be spontaneous) | -
NI2tex: Nickel transport via diffusion (extracellular to periplasm) | Nickel [extracellular space] <=> Nickel [periplasm] | several | - | motB | -
NO2tex: Nitrite transport via diffusion (extracellular to periplasm) | Nitrite [extracellular space] <=> Nitrite [periplasm] | several | - | motB | -
NO3tex: Nitrate transport via diffusion (extracellular to periplasm) | Nitrate [extracellular space] <=> Nitrate [periplasm] | several | - | motB | -
OCTAtex: Octanoate transport via diffusion (extracellular to periplasm) | Octanoate (n-C8:0) [extracellular space] <=> Octanoate (n-C8:0) [periplasm] | several | - | - | -
OROTtex: Orotate transport via diffusion (extracellular to periplasm) | Orotate [extracellular space] <=> Orotate [periplasm] | several | - | - | -
PItex: Phosphate transport via diffusion (extracellular to periplasm) | Phosphate [extracellular space] <=> Phosphate [periplasm] | several | - | motB | -
PPAtex: Propionate transport via diffusion | Propionate (n-C3:0) [extracellular space] <=> Propionate (n-C3:0) [periplasm] | several | - | motB | -
PPPNtex: 3-phenylpropionate transport via diffusion (extracellular to periplasm) | Phenylpropanoate [extracellular space] <=> Phenylpropanoate [periplasm] | several | - | - | -
PROGLYtex: L-Prolinylglycine transport via diffusion (extracellular to periplasm) | L-Prolinylglycine [extracellular space] <=> L-Prolinylglycine [periplasm] | several | - | - | -
PTRCtex: Putrescine transport via diffusion (extracellular to periplasm) | Putrescine [extracellular space] <=> Putrescine [periplasm] | several | - | - | -
PYRtex: Pyruvate transport via diffusion (extracellular to periplasm) | Pyruvate [extracellular space] <=> Pyruvate [periplasm] | several | - | motB | -
RAFFtex: Raffinose transport transport via diffusion extracellular to periplasm | Raffinose [extracellular space] <=> Raffinose [periplasm] | several | - | BCV53_RS12370 | -
RIBtex: Ribose transport via diffusion (extracellular to periplasm) | D-Ribose [extracellular space] <=> D-Ribose [periplasm] | several | - | - | -
SALCNtex: Salicin transport transport via diffusion extracellular to periplasm | Salicin [extracellular space] <=> Salicin [periplasm] | several | - | BCV53_RS12370 | -
SO4tex: Sulfate transport via diffusion (extracellular to periplasm) | Sulfate [extracellular space] <=> Sulfate [periplasm] | several | - | motB | -
SPMDtex: Spermidine transport via diffusion (extracellular to periplasm) | Spermidine [extracellular space] <=> Spermidine [periplasm] | several | - | - | -
SULFACtex: Sulfoaceate transport via diffusion (extracellular to periplasm) | Sulfoacetate [extracellular space] <=> Sulfoacetate [periplasm] | several | - | motB | -
TAURtex: Taurine transport via diffusion (extracellular to periplasm) | Taurine [extracellular space] <=> Taurine [periplasm] | several | - | motB | -
UMPtex: UMP transport via diffusion (extracellular to periplasm) | UMP [extracellular space] <=> UMP [periplasm] | several | - | - | -
VALtex: L-valine transport via diffusion (extracellular to periplasm) | L-Valine [extracellular space] <=> L-Valine [periplasm] | several | - | motB | -
Zn2tex: Zinc (Zn+2) transport via diffusion (extracellular to periplasm) | Zinc [extracellular space] <=> Zinc [periplasm] | several | - | motB | -

Genes: motB, BCV53_RS12370